Organism: Dictyostelium discoideum

Inferred computationally, by protein orthology, from the curated human pathway; names of forms and residue numbers follow that pathway's proteins.

Steps:

Reaction 1: USP14 deubiquitinates NLRC5
Reaction: H2O + Homologues of K63polyUb-NLRC5 => Homologues of NLRC5 + 3 ubiquitin
Compartment: cytosol
Enzyme or catalyst: USP14, K63-linked deubiquitinase activity
Where:
  Homologues of K63polyUb-NLRC5 = any of K63polyUb-NLRC5 (DDB_G0278635), K63polyUb-NLRC5 (dlrA), K63polyUb-NLRC5 (DDB_G0279513), K63polyUb-NLRC5 (DDB_G0274183)
  K63polyUb-NLRC5 (DDB_G0278635): with ubiquitinylated lysine at 1178
  K63polyUb-NLRC5 (dlrA): with ubiquitinylated lysine at 1178
  K63polyUb-NLRC5 (DDB_G0279513): with ubiquitinylated lysine at 1178
  K63polyUb-NLRC5 (DDB_G0274183): with ubiquitinylated lysine at 1178
  Homologues of NLRC5 = any of NLRC5 (DDB_G0278635), dlrA(1-1866), NLRC5 (DDB_G0279513), NLRC5 (DDB_G0274183)
  ubiquitin = any of Homologues of RPS27A(1-76), Homologues of UBB(77-152), Homologues of UBB(153-228), ubqO(1-76)
  Homologues of RPS27A(1-76) = any of ubqD(1-76), ubqF(1-76), ubqG(1-76), ubqI(1-76), ubqH(1-76), ubqJ(1-76), ubqB(1-76)
  Homologues of UBB(77-152) = any of ubqD(77-152), ubqF(77-152), ubqG(77-152), ubqI(77-152), ubqH(77-152), ubqJ(77-152), ubqB(77-152)
  Homologues of UBB(153-228) = any of ubqD(153-228), ubqF(153-228), ubqG(153-228), ubqI(153-228), ubqH(153-228), ubqJ(153-228), ubqB(153-228)
PMID: 26620909, 20434986

Genes (13): DDB_G0274183, DDB_G0278635, DDB_G0279513, dlrA, ubqB, ubqD, ubqF, ubqG, ubqH, ubqI, ubqJ, ubqO, usp14

These steps make up the pathway: Regulation of NF-kappa B signaling
Reactome R-DDI-9758274

Part of: TAK1-dependent IKK and NF-kappa-B activation

PMID: 22586649, 32958760, 9865693, 34977871, 34269817, 30778349, 20300203, 34434197, 29158945, 24611065, 31024544, 21094161